A KEGG organism pathway
Organism: Marmota marmota marmota (Alpine marmot) (Eukaryotes > Animals > Mammals > Rodents)
The steps and any description are KEGG's general ones. This genome's genes are matched to them by orthology.

Interactions and regulation (reference wiring, genes placed by orthology):
  Key: -> activation, -| inhibition, => induced expression, =| repressed expression, --- binding, -+- dissociation, ..> indirect effect, -/- lost interaction, ... state change.
  Sec13/Sec31b/Sec31a --- Sec23b group (Sec23b, Sec23a, Sec24b, Sec24a, Sec24c, Sec24d); Sar1b/Sar1a
  Preb -> Sar1b/Sar1a
  Ero1a/Ero1b -> P4hb group (P4hb, Pdia4, Pdia6, Erp29, Txndc5)
  Bcap31 --- the complex of Ssr1 group (Ssr1, Ssr2, Ssr3, Ssr4) + Sec61a2 group (Sec61a2, Sec61a1, Sec61b, Sec61g)
  Svip -| Ubxn1 group (Ubxn1, Ubxn4, Ubxn6, Ubxn8, Nsfl1c); Nploc4
  Svip --- 107133752 [VCP]
  Ubxn1 group --- 107133752 [VCP]
  Nploc4 --- 107133752 [VCP]; Ufd1
  Eif2ak3 phosphorylates Eif2s1
  Eif2ak3 -> Nfe2l2
  Eif2s1 -> Atf4
  Atf4 -> Ddit3/107137367 [DDIT3]; Ppp1r15a
  Ppp1r15a -| Eif2s1 (dephosphorylation)
  Ddit3/107137367 [DDIT3] -| Bcl2
  Nfe2l2 -> Ddit3/107137367 [DDIT3]
  Wfs1 -| Atf6/Atf6b
  Atf6/Atf6b -> Ddit3/107137367 [DDIT3]
  Ern1 -> Traf2; Xbp1
  Traf2 -> Map3k5
  Map3k5 -> Map2k7
  Map2k7 -> Mapk8 group (Mapk8, Mapk10, Mapk9, 107144171 [JNK])
  Xbp1 -> Ddit3/107137367 [DDIT3]
  Bcl2 -| Bax/Bak1
  Bax/Bak1 -> Capn1/Capn2

Genes:
  Ost4 (107137432): dolichyl-diphosphooligosaccharide---protein glycosyltransferase subunit 4 [K00730]
  107160442: dolichyl-diphosphooligosaccharide---protein glycosyltransferase subunit 4 [K00730]
  Mogs (107154218): mannosyl-oligosaccharide glucosidase [K01228; EC 3.2.1.106]
  Man1c1 (107141546): mannosyl-oligosaccharide 1,2-alpha-mannosidase IC [K01230; EC 3.2.1.113]
  Man1a1 (107155003): mannosyl-oligosaccharide 1,2-alpha-mannosidase IA isoform X1 [K01230; EC 3.2.1.113]
  Man1a2 (107156198): mannosyl-oligosaccharide 1,2-alpha-mannosidase IB [K01230; EC 3.2.1.113]
  Capn1 (107136010): calpain-1 catalytic subunit isoform X1 [K01367; EC 3.4.22.52]
  Ngly1 (107145126): peptide-N(4)-(N-acetyl-beta- glucosaminyl)asparagine amidase [K01456; EC 3.5.1.52]
  Bax (107151268): apoptosis regulator BAX isoform X1 [K02159]
  Bcl2 (107139463): apoptosis regulator Bcl-2 isoform X1 [K02161]
  107138192: S-phase kinase-associated protein 1-like isoform X2 [K03094]
  Skp1 (107148129): S-phase kinase-associated protein 1 isoform X2 [K03094]
  Traf2 (107159171): TNF receptor-associated factor 2 isoform X2 [K03173; EC 2.3.2.27]
  Eif2s1 (107146232): eukaryotic translation initiation factor 2 subunit 1 [K03237]
  107143735: heat shock 70 kDa protein 1-like [K03283]
  107143736: heat shock 70 kDa protein 1 [K03283]
  Hspa8 (107145752): heat shock cognate 71 kDa protein [K03283]
  Hspa6 (107147462): heat shock 70 kDa protein 6 [K03283]
  Cul1 (107148972): cullin-1 [K03347]
  Capn2 (107140516): calpain-2 catalytic subunit [K03853; EC 3.4.22.53]
  Rbx1 (107155854): E3 ubiquitin-protein ligase RBX1 isoform X1 [K03868; EC 2.3.2.32]
  Hsp90ab1 (107143959): heat shock protein HSP 90-beta [K04079]
  Hsp90aa1 (107150665): heat shock protein HSP 90-alpha isoform X1 [K04079]
  Atf4 (107155865): cyclic AMP-dependent transcription factor ATF-4 [K04374]
  Map3k5 (107155636): mitogen-activated protein kinase kinase kinase 5 isoform X1 [K04426; EC 2.7.11.25]
  Map2k7 (107157355): dual specificity mitogen-activated protein kinase kinase 7 isoform X1 [K04431; EC 2.7.12.2]
  107144171: LOW QUALITY PROTEIN: mitogen-activated protein kinase 8-like [K04440; EC 2.7.11.24]
  Mapk8 (107153372): mitogen-activated protein kinase 8 isoform X1 [K04440; EC 2.7.11.24]
  Mapk10 (107153644): mitogen-activated protein kinase 10 isoform X1 [K04440; EC 2.7.11.24]
  Mapk9 (107159793): mitogen-activated protein kinase 9 isoform X1 [K04440; EC 2.7.11.24]
  107137367: DNA damage-inducible transcript 3 [K04452]
  Ddit3 (107140132): DNA damage-inducible transcript 3 protein [K04452]
  Ubqln3 (107133528): ubiquilin-3 [K04523]
  Ubqln4 (107156701): ubiquilin-4 isoform X1 [K04523]
  Ubqln1 (107159474): ubiquilin-1 isoform X1 [K04523]
  Ubqln2 (107159979): ubiquilin-2 [K04523]
  Ube2j2 (107155599): ubiquitin-conjugating enzyme E2 J2 [K04554; EC 2.3.2.23]
  Ube2g2 (107136543): ubiquitin-conjugating enzyme E2 G2 isoform X1 [K04555; EC 2.3.2.23]
  Prkn (107153167): E3 ubiquitin-protein ligase parkin isoform X1 [K04556; EC 2.3.2.31]
  Ssr4 (107160295): translocon-associated protein subunit delta isoform X2 [K04571]
  Nfe2l2 (107136946): nuclear factor erythroid 2-related factor 2 isoform X2 [K05638]
  107136667: ubiquitin-conjugating enzyme E2 D4-like [K06689; EC 2.3.2.23]
  Ube2d3 (107141354): ubiquitin-conjugating enzyme E2 D3 isoform X2 [K06689; EC 2.3.2.23]
  Ube2d2 (107141594): ubiquitin-conjugating enzyme E2 D2 [K06689; EC 2.3.2.23]
  Ube2d4 (107146209): ubiquitin-conjugating enzyme E2 D4 isoform X1 [K06689; EC 2.3.2.23]
  107152502: ubiquitin-conjugating enzyme E2 D2-like [K06689; EC 2.3.2.23]
  Ube2d1 (107158201): ubiquitin-conjugating enzyme E2 D1 [K06689; EC 2.3.2.23]
  Stt3b (107145532): dolichyl-diphosphooligosaccharide--protein glycosyltransferase subunit STT3B [K07151; EC 2.4.99.18]
  Stt3a (107153492): dolichyl-diphosphooligosaccharide--protein glycosyltransferase subunit STT3A isoform X1 [K07151; EC 2.4.99.18]
  Sec61g (107146258): protein transport protein Sec61 subunit gamma [K07342]
  Mbtps2 (107144268): membrane-bound transcription factor site-2 protease [K07765; EC 3.4.24.85]
  Sar1b (107148137): GTP-binding protein SAR1b [K07953; EC 3.6.5.-]
  Sar1a (107154817): GTP-binding protein SAR1a [K07953; EC 3.6.5.-]
  Canx (107159785): calnexin isoform X2 [K08054]
  Pdia3 (107138156): protein disulfide-isomerase A3 [K08056; EC 5.3.4.1]
  107141452: calreticulin [K08057]
  Calr (107145247): calreticulin [K08057]
  Prkcsh (107145213): protein kinase C substrate 80K-H [K08288]
  Mbtps1 (107150856): membrane-bound transcription factor site-1 protease isoform X1 [K08653; EC 3.4.21.112]
  Ern1 (107158342): serine/threonine-protein kinase/endoribonuclease IRE1 [K08852; EC 2.7.11.1, 3.1.26.-]
  Eif2ak3 (107159738): eukaryotic translation initiation factor 2-alpha kinase 3 [K08860; EC 2.7.11.1]
  Xbp1 (107154590): LOW QUALITY PROTEIN: X-box-binding protein 1 [K09027]
  Atf6b (107143753): cyclic AMP-dependent transcription factor ATF-6 beta isoform X1 [K09049]
  Atf6 (107147457): cyclic AMP-dependent transcription factor ATF-6 alpha isoform X2 [K09054]
  Sec61b (107147760): protein transport protein Sec61 subunit beta [K09481]
  Hspa4l (107136580): heat shock protein 110kDa [K09485]
  Hsph1 (107140777): heat shock protein 110kDa [K09485]
  Hyou1 (107145789): hypoxia up-regulated 1 [K09486]
  Hsp90b1 (107139953): endoplasmin [K09487]
  Hspa5 (107152089): endoplasmic reticulum chaperone BiP [K09490; EC 5.6.1.10]
  Dnaja1 (107147856): dnaJ homolog subfamily A member 1 [K09502]
  107137749: DnaJ homolog subfamily A member 2 [K09503]
  Dnaja2 (107144692): DnaJ homolog subfamily A member 2 [K09503]
  Dnajb1 (107145270): DnaJ homolog subfamily B member 1 [K09507]
  Dnajb2 (107138724): DnaJ homolog subfamily B member 2 [K09508]
  Dnajb11 (107154350): DnaJ homolog subfamily B member 11 [K09517]
  Dnajb12 (107154795): DnaJ homolog subfamily B member 12 [K09518]
  Dnajc1 (107150307): DnaJ homolog subfamily C member 1 [K09521]
  Dnajc3 (107140941): DnaJ homolog subfamily C member 3 [K09523]
  Dnajc5 (107135953): DnaJ homolog subfamily C member 5 [K09525]
  Dnajc5g (107137034): DnaJ homolog subfamily C member 5 [K09525]
  Dnajc5b (107142344): DnaJ homolog subfamily C member 5 [K09525]
  Dnajc10 (107138340): dnaJ homolog subfamily C member 10 [K09530; EC 1.8.4.-]
  Sec63 (107151854): translocation protein SEC63 [K09540]
  Cryaa (107136517): crystallin, alpha A [K09541]
  Cryab (107145863): crystallin, alpha B [K09542]
  Bag1 (107147652): BAG family molecular chaperone regulator 1 [K09555]
  107151041: BAG family molecular chaperone regulator 1-like [K09555]
  Bag2 (107144020): BCL2-associated athanogene 2 [K09556]
  Stub1 (107146774): E3 ubiquitin-protein ligase CHIP [K09561; EC 2.3.2.27]
  Hspbp1 (107158908): hsp70-interacting protein [K09562]
  P4hb (107157828): protein disulfide-isomerase [K09580; EC 5.3.4.1]
  Pdia4 (107148969): protein disulfide-isomerase A4 isoform X1 [K09582; EC 5.3.4.1]
  Pdia6 (107137060): protein disulfide-isomerase A6 [K09584; EC 5.3.4.1]
  Erp29 (107156447): endoplasmic reticulum resident protein 29 [K09586]
  Lman1 (107139475): protein ERGIC-53 [K10080]
  Lman1l (107137949): lectin, mannose-binding 1-like [K10081]
  Lman2 (107144719): vesicular integral-membrane protein VIP36 [K10082]
  Edem1 (107150125): ER degradation enhancer, mannosidase alpha-like 1 [K10084]
  Edem2 (107138686): ER degradation enhancer, mannosidase alpha-like 2 [K10085]
  Edem3 (107147211): ER degradation enhancer, mannosidase alpha-like 3 [K10086]
  Os9 (107140116): protein OS-9 [K10088]
  Fbxo2 (107155495): F-box protein 2 [K10099]
  Fbxo6 (107155496): F-box protein 6 [K10100]
  107156181: ubiquitin-conjugating enzyme E2 G1 [K10575; EC 2.3.2.23]
  Ube2g1 (107159323): ubiquitin-conjugating enzyme E2 G1 [K10575; EC 2.3.2.23]
  Ube2j1 (107153778): ubiquitin-conjugating enzyme E2 J1 [K10578; EC 2.3.2.23]
  Ube4b (107155515): ubiquitin conjugation factor E4 B isoform X4 [K10597; EC 2.3.2.27]
  Syvn1 (107136007): E3 ubiquitin-protein ligase synoviolin isoform X1 [K10601; EC 2.3.2.27]
  Amfr (107144673): E3 ubiquitin-protein ligase AMFR [K10636; EC 2.3.2.36]
  Marchf6 (107146318): E3 ubiquitin-protein ligase MARCHF6 [K10661; EC 2.3.2.27]
  Rnf5 (107143759): E3 ubiquitin-protein ligase RNF5 isoform X1 [K10666; EC 2.3.2.27]
  107137111: UV excision repair protein RAD23 [K10839]
  Rad23a (107145248): UV excision repair protein RAD23 [K10839]
  Rad23b (107147719): UV excision repair protein RAD23 [K10839]
  Ero1a (107138277): ERO1-like protein alpha [K10950; EC 1.8.4.-]
  Sec61a2 (107150239): protein transport protein Sec61 subunit alpha isoform X1 [K10956]
  Sec61a1 (107160077): protein transport protein Sec61 subunit alpha [K10956]
  Ero1b (107157958): ERO1-like protein beta [K10976; EC 1.8.4.-]
  Derl1 (107142897): derlin-1 [K11519]
  Uggt1 (107136800): UDP-glucose:glycoprotein glucosyltransferase 1 isoform X3 [K11718; EC 2.4.1.-]
  Uggt2 (107140758): UDP-glucose:glycoprotein glucosyltransferase 2 [K11718; EC 2.4.1.-]
  Atxn3 (107149959): ataxin-3 isoform X1 [K11863; EC 3.4.22.-]
  Sec62 (107149494): translocation protein SEC62 isoform X1 [K12275]
  Rpn1 (107160098): dolichyl-diphosphooligosaccharide---protein glycosyltransferase subunit 1 (ribophorin I) [K12666]
  Rpn2 (107138283): dolichyl-diphosphooligosaccharide---protein glycosyltransferase subunit 2 (ribophorin II) [K12667]
  Dad1 (107148301): dolichyl-diphosphooligosaccharide---protein glycosyltransferase subunit DAD1/OST2 [K12668]
  Ddost (107142168): dolichyl-diphosphooligosaccharide---protein glycosyltransferase subunit DDOST/WBP1 [K12670]
  Ssr1 (107149229): translocon-associated protein subunit alpha isoform X2 [K13249]
  Ssr2 (107156702): translocon-associated protein subunit beta isoform X1 [K13250]
  Ssr3 (107143301): translocon-associated protein subunit gamma [K13251]
  107133752: LOW QUALITY PROTEIN: transitional endoplasmic reticulum ATPase-like [K13525]
  Yod1 (107140599): ubiquitin thioesterase OTU1 [K13719; EC 3.1.2.-]
  Txndc5 (107149233): thioredoxin domain-containing protein 5 [K13984; EC 5.3.4.1]
  Derl3 (107154670): Derlin-2/3 [K13989]
  Derl2 (107159391): Derlin-2/3 [K13989]
  Ckap4 (107139674): cytoskeleton-associated protein 4 [K13999]
  Rrbp1 (107140145): ribosome-binding protein 1 [K14000]
  Sil1 (107151162): nucleotide exchange factor SIL1 [K14001]
  Preb (107137425): prolactin regulatory element-binding protein isoform X1 [K14003]
  Sec13 (107150075): protein SEC13 homolog isoform X1 [K14004]
  Sec31b (107149803): protein transport protein Sec31B isoform X1 [K14005]
  Sec31a (107153688): protein transport protein Sec31A isoform X6 [K14005]
  Sec23b (107140274): protein transport protein Sec23B [K14006]
  Sec23a (107147009): protein transport protein Sec23A [K14006]
  Sec24b (107141172): protein transport protein Sec24B [K14007]
  Sec24a (107148138): protein transport protein Sec24A isoform X1 [K14007]
  Sec24c (107158159): protein transport protein Sec24C isoform X2 [K14007]
  Sec24d (107160619): protein transport protein Sec24D isoform X1 [K14007]
  Erlec1 (107137289): endoplasmic reticulum lectin 1 [K14008]
  Bcap31 (107160286): B-cell receptor-associated protein 31 [K14009]
  Tram1l1 (107141224): translocating chain-associated membrane protein 1 [K14010]
  Tram1 (107142440): translocating chain-associated membrane protein 1 [K14010]
  Ubxn6 (107157290): UBX domain-containing protein 6 [K14011]
  Nsfl1c (107139252): NSFL1 cofactor p47 isoform X1 [K14012]
  Svip (107134305): small VCP/p97-interacting protein [K14014]
  Nploc4 (107157831): nuclear protein localization protein 4 [K14015]
  Ufd1 (107154717): ubiquitin fusion degradation protein 1 [K14016]
  Plaa (107147870): phospholipase A-2-activating protein [K14018]
  Ppp1r15a (107151271): protein phosphatase 1 regulatory subunit 15A [K14019]
  Wfs1 (107139116): wolfamin [K14020]
  Bak1 (107143808): bcl-2 homologous antagonist/killer [K14021]
  Selenos (107148472): selenoprotein S [K14025]
  Sel1l2 (107134076): SEL1 protein [K14026]
  Sel1l (107149735): SEL1 protein [K14026]
  Herpud1 (107144842): homocysteine-responsive endoplasmic reticulum-resident ubiquitin-like domain member 1 protein [K14027]
  Tusc3 (107142610): tumor suppressor candidate 3 isoform X2 [K19478]
  Magt1 (107159290): magnesium transporter protein 1 [K19478]
  Man1b1 (107159191): endoplasmic reticulum mannosyl-oligosaccharide 1,2-alpha-mannosidase isoform X3 [K23741; EC 3.2.1.209]
  Ubxn1 (107135922): UBX domain-containing protein 1/4 [K24348]
  Ubxn4 (107136605): UBX domain-containing protein 1/4 [K24348]
  Ubxn8 (107155363): UBX domain-containing protein 8 [K24351]
  Ostc (107141380): oligosaccharyltransferase complex subunit OSTC [K26501]
  Tmem258 (107135905): transmembrane protein 258 [K26502]
  107160459: transmembrane protein 258 [K26502]
  107137787: dolichyl-diphosphooligosaccharide--protein glycosyltransferase subunit KCP2 [K28202]
  Krtcap2 (107156726): dolichyl-diphosphooligosaccharide--protein glycosyltransferase subunit KCP2 [K28202]

This pathway is Protein processing in endoplasmic reticulum - Marmota marmota marmota (Alpine marmot).
KEGG pathway mmma04141
Class: Genetic Information Processing > Folding, sorting and degradation
